MVB12B
Organism: Homo sapiens

Predicted complexes listed under this subunit:
- SLC25A41, MVB12B [hu.MAP3]
- GNAZ, SLC25A41, MVB12B [hu.MAP3]
- GAP43, GNAZ, SLC25A41, AIDA, MVB12B [hu.MAP3]